Ribosome 30S subunit in Thermodesulfobium narugense DSM 14796

Genome GCF_000212395.1 (Clostridia); 20 of 21 orthologous groups present.

- RpsB, Ribosomal protein S2 (COG0052): THENA_RS06890 (WP_013756683.1, 247 aa)
- RpsC, Ribosomal protein S3 (COG0092): THENA_RS02575 (WP_013755878.1, 245 aa)
- RpsD, Ribosomal protein S4 or related protein (COG0522): THENA_RS02670 (WP_013755897.1, 208 aa)
- RpsE, Ribosomal protein S5 (COG0098): THENA_RS02630 (WP_013755889.1, 167 aa)
- RpsF, Ribosomal protein S6 (COG0360): THENA_RS01350 (WP_013755645.1, 126 aa)
- RpsG, Ribosomal protein S7 (COG0049): THENA_RS02525 (WP_013755868.1, 156 aa)
- RpsH, Ribosomal protein S8 (COG0096): THENA_RS02615 (WP_013755886.1, 130 aa)
- RpsI, Ribosomal protein S9 (COG0103): THENA_RS02695 (WP_013755902.1, 134 aa)
- RpsJ, Ribosomal protein S10 (COG0051): THENA_RS02540 (WP_108310286.1, 102 aa)
- RpsK, Ribosomal protein S11 (COG0100): THENA_RS02665 (WP_013755896.1, 134 aa)
- RpsL, Ribosomal protein S12 (COG0048): THENA_RS02520 (WP_013755867.1, 124 aa)
- RpsM, Ribosomal protein S13 (COG0099): THENA_RS02660 (WP_013755895.1, 123 aa)
- RpsN, Ribosomal protein S14 (COG0199): THENA_RS02610 (WP_013755885.1, 61 aa)
- RpsO, Ribosomal protein S15P/S13E (COG0184): THENA_RS02955 (WP_013755949.1, 90 aa)
- RpsP, Ribosomal protein S16 (COG0228): THENA_RS05030 (WP_013756339.1, 81 aa)
- RpsQ, Ribosomal protein S17 (COG0186): THENA_RS02590 (WP_013755881.1, 91 aa)
- RpsR, Ribosomal protein S18 (COG0238): THENA_RS01360 (WP_013755647.1, 77 aa)
- RpsS, Ribosomal protein S19 (COG0185): THENA_RS02565 (WP_013755876.1, 92 aa)
- RpsT, Ribosomal protein S20 (COG0268): THENA_RS04505 (WP_013756236.1, 97 aa)
- RpsU, Ribosomal protein S21 (COG0828): THENA_RS07685 (WP_013756837.1, 59 aa)
Not found in this genome: RpsA (COG0539)
